RNA processing > RNA surveillance > mRNA deadenylation-dependent decay > mRNA deadenylation > CCR4-NOT complex > component NOT3/5
Carpinus fangiana, MapMan bin assignment (PLAZA 5.0)

Identifier: 16.4.2.1.2.5
Parent bin: RNA processing > RNA surveillance > mRNA deadenylation-dependent decay > mRNA deadenylation > CCR4-NOT complex

Genes assigned to this bin (2):
- Cfa016432
- Cfa022625
